Organism: Eucalyptus grandis
Source: MapMan bin assignment (PLAZA 5.0)

Genes assigned to this bin (1):
- LOC104421785 (uncharacterized LOC104421785)

MapMan bin: Cellular respiration > oxidative phosphorylation > cytochrome c oxidase complex > accessory assembly components > component COX16
Identifier: 2.4.5.2.4
Parent bin: Cellular respiration > oxidative phosphorylation > cytochrome c oxidase complex > accessory assembly components
